Entner-Doudoroff pathway in Halalkaliarchaeum desulfuricum AArc-Sl

Genome GCF_002952775.1 (Euryarchaeota); 1 of 1 orthologous groups present.

- Eda, 2-keto-3-deoxy-6-phosphogluconate aldolase (COG0800; EC 4.1.2.14): AArcSl_RS05580 (WP_119816193.1, 218 aa)
